Organism: Plasmodium falciparum. Proteins placed by automatic annotation (unreviewed entries).

Sub-pathway: 4-methyl-5-(2-phosphoethyl)-thiazole from 5-(2-hydroxyethyl)-4-methylthiazole
Step 1 of 1: hydroxyethylthiazole kinase (EC 2.7.1.50). Genes: Q8I7Z3
  5-(2-hydroxyethyl)-4-methylthiazole + ATP = 4-methyl-5-(2-phosphooxyethyl)-thiazole + ADP + H(+) [RHEA:24212]

Pathway: thiamine diphosphate biosynthesis (cofactor biosynthesis) in Plasmodium falciparum.
